# RNA polymerase - Tessaracoccus flavus
KEGG pathway tfl03020
Organism: Tessaracoccus flavus (Prokaryotes > Bacteria > Actinomycetota > Tessaracoccus)
Derived from the reference map by orthology, which does not show that the pathway is active here.
Class: Genetic Information Processing > Transcription

## Genes
RPIT_02915: DNA-directed RNA polymerase subunit beta [K03043; EC 2.7.7.6]
RPIT_02920: DNA-directed RNA polymerase subunit beta' [K03046; EC 2.7.7.6]
RPIT_03370: DNA-directed RNA polymerase subunit alpha [K03040; EC 2.7.7.6]
RPIT_06155: DNA-directed RNA polymerase subunit omega [K03060; EC 2.7.7.6]
